Organism: Pseudomonas linyingensis. Proteins placed by automatic annotation (unreviewed entries).

Member: D-glycero-beta-D-manno-heptose-7-phosphate kinase (EC 2.7.1.167); D-glycero-beta-D-manno-heptose 1-phosphate adenylyltransferase (EC 2.7.7.70). Genes: hldE (SAMN05216201_102328, A0A1H6U1Q6)
  D-glycero-beta-D-manno-heptose 7-phosphate + ATP = D-glycero-beta-D-manno-heptose 1,7-bisphosphate + ADP + H(+) [RHEA:27473]
  D-glycero-beta-D-manno-heptose 1-phosphate + ATP + H(+) = ADP-D-glycero-beta-D-manno-heptose + diphosphate [RHEA:27465]
Member: lipid IVA 3-deoxy-D-manno-octulosonic acid transferase (EC 2.4.99.12). Genes: SAMN05216201_102333 (A0A1H6U289)
  lipid IVA (E. coli) + CMP-3-deoxy-beta-D-manno-octulosonate = alpha-Kdo-(2->6)-lipid IVA (E. coli) + CMP + H(+) [RHEA:28066]
Other members. Genes: SAMN05216201_102318 (A0A1H6TPQ0)

Pathway: LPS core biosynthesis (bacterial outer membrane biogenesis) in Pseudomonas linyingensis.
